Organism: Rattus norvegicus (translated from human by orthology)

Regulation collected from pathway and interaction resources:
A6HC52 activates (majority of sources) or inhibits [this gene product] [HPRD, SPIKE; PMID 14628042, 14695375, 17035528]
Ncor1 activates [this gene product] [HPRD, SPIKE, Wang; PMID 14525983, 17145710]
Signalling regulators without a cited paper, each activates [this gene product]: Tgfb1 [Wang]
E2f4 regulates transcription of [this gene product] [HTRIdb; PMID 17531812]
Esr1 induces transcription of [this gene product] [ExTRI, NTNU.Curated; PMID 19605405]
Gata1 (Erythroid transcription factor) represses transcription of [this gene product] [ExTRI, NTNU.Curated, TRRUST, DoRothEA confidence D; PMID 22902925]
Hoxd13 induces transcription of [this gene product] [Pavlidis2021; PMID 18407260]
Smad4 (SMAD family member 4) represses transcription of [this gene product] [RegNetwork, TRED, TRRUST, DoRothEA confidence A; PMID 14525983]
Binding partners, no direction known: Ahcyl1 [HuRI, IntAct; PMID 25416956, 32296183]; Jun [BioGRID, HINT, Lit-BM-17; PMID 16980615, 17182846, 25609649]; Nagk [HPRD, HuRI, SPIKE; PMID 16189514]; Rnf14 [HuRI, IntAct; PMID 25416956, 32296183]; Sin3a [HPRD, SPIKE; PMID 14525983, 17145710]; Smad3 [HPRD, SPIKE; PMID 14525983, 17145710]; Smad4 [HPRD, IntAct, SPIKE; PMID 14525983, 35512704, 17145710]; Ube2i [HINT, HPRD, Lit-BM-17, SPIKE; PMID 11025202, 16189514, 16713569]

Target: Dach1
Identifier: F1M0Y6